Li-Campeau Syndrome
Mus musculus, Rat Genome Database disease ontology annotations

An autosomal recessive syndromic neurodevelopmental disorder characterized by global developmental delay with impaired intellectual development, dysmorphic facial features, hypothyroidism, and variable abnormalities of the cardiac and genital systems. Caused by homozygous or compound heterozygous mutation in the UBR7 gene on chromosome 19q32. (OMIM)

Identifier: DOID:9003293
Synonyms: LICAS
Parent terms: is a intellectual disability; is a hypothyroidism; is a Facies; is a Developmental Disabilities
Evidence codes: ISO sequence orthology

Genes annotated directly (1):
- Ubr7 (ubiquitin protein ligase E3 component n-recognin 7 (putative)): ISO from OMIM; ISO from ClinVar PMID:25741868
